A KEGG organism pathway
Organism: Candidatus Electronema aureum (Prokaryotes > Bacteria > Thermodesulfobacteriota > Electronema)
Genes are placed on KEGG's reference pathway by orthology. The organism may not use every step.
Only part of this genome's gene assignments is listed here.

[Reaction sequence 1 (genes listed for only part of it)]
1. 5-Phospho-alpha-D-ribose 1-diphosphate <=> 1-(5-Phospho-D-ribosyl)-ATP. 1-(5-Phospho-D-ribosyl)-ATP + Diphosphate <=> ATP + 5-Phospho-alpha-D-ribose 1-diphosphate (R01071, EC 2.4.2.17). Catalysed by ATP phosphoribosyltransferase: hisG (LDFHOB_06570).
2. 1-(5-Phospho-D-ribosyl)-ATP => Phosphoribosyl-AMP. Reaction R04035.
3. Phosphoribosyl-AMP => 5-(5-Phospho-D-ribosylaminoformimino)-1-(5-phosphoribosyl)-imidazole-4-carboxamide. Phosphoribosyl-AMP + H2O <=> 5-(5-Phospho-D-ribosylaminoformimino)-1-(5-phosphoribosyl)-imidazole-4-carboxamide (R04037, EC 3.5.4.19). Catalysed by phosphoribosyl-AMP cyclohydrolase: hisI (LDFHOB_06575).
4. 5-(5-Phospho-D-ribosylaminoformimino)-1-(5-phosphoribosyl)-imidazole-4-carboxamide <=> N-(5'-Phospho-D-1'-ribulosylformimino)-5-amino-1-(5''-phospho-D-ribosyl)-4-imidazolecarboxamide (R04640, EC 5.3.1.16). Catalysed by phosphoribosylformimino-5-aminoimidazole carboxamide ribotide isomerase: hisA (LDFHOB_13300).
5. N-(5'-Phospho-D-1'-ribulosylformimino)-5-amino-1-(5''-phospho-D-ribosyl)-4-imidazolecarboxamide => D-erythro-1-(Imidazol-4-yl)glycerol 3-phosphate. N-(5'-Phospho-D-1'-ribulosylformimino)-5-amino-1-(5''-phospho-D-ribosyl)-4-imidazolecarboxamide + L-Glutamine <=> D-erythro-1-(Imidazol-4-yl)glycerol 3-phosphate + 1-(5'-Phosphoribosyl)-5-amino-4-imidazolecarboxamide + L-Glutamate (R04558, EC 4.3.2.10). Catalysed by imidazole glycerol-phosphate synthase subunit HisF: hisH (LDFHOB_06135).
6. D-erythro-1-(Imidazol-4-yl)glycerol 3-phosphate => 3-(Imidazol-4-yl)-2-oxopropyl phosphate. Reaction R03457.
7. 3-(Imidazol-4-yl)-2-oxopropyl phosphate <=> L-Histidinol phosphate. Reaction R03243.
8. L-Histidinol phosphate => L-Histidinol. Reaction R03013.
9. L-Histidinol => L-Histidinal. L-Histidinol + NAD+ <=> L-Histidinal + NADH + H+ (R03012, EC 1.1.1.23). Catalysed by histidinol dehydrogenase: LDFHOB_07220.
10. L-Histidinal => L-Histidine. L-Histidinal + H2O + NAD+ <=> L-Histidine + NADH + H+ (R01163, EC 1.1.1.23). Catalysed by histidinol dehydrogenase: LDFHOB_07220.

This pathway is Histidine metabolism - Candidatus Electronema aureum.
KEGG pathway eaq00340
Class: Metabolism > Amino acid metabolism
